A KEGG organism pathway
Organism: Drosophila arizonae (Eukaryotes > Animals > Insects > Diptera)
Projected from a reference pathway through KEGG orthologs, so not all of it need apply to this organism.

Interactions and regulation (reference wiring, genes placed by orthology):
trp/Trpgamma binds inaD.
inaD binds TpnC25D group (TpnC25D, TpnC73F, Eip63F-1, TpnC41C, azot, Cam, 108609806 [CALM], 108615203 [CALM], 108616311 [CALM], 108616866 [CALM]) and trpl.
TpnC25D group binds ninaC.
ninaC binds Act79B group (Act79B, Act42A, Act57B, Act88F, Act5C, Act87E).
Plc21C/norpA binds inaD.
Arr2 binds ninaC.
CaMKII inhibits Arr2 by phosphorylation.
Arr2 inhibits ninaE.
ninaE activates Ggamma30A/108615636 [GNAQ]/108615637 [GNAQ].
Ggamma30A/108615636 [GNAQ]/108615637 [GNAQ] activates Plc21C/norpA.
Plc21C/norpA activates Diacylglycerol and D-myo-Inositol 1,4,5-trisphosphate.
Arachidonate activates trp/Trpgamma.
Gprk1 inhibits ninaE by phosphorylation.
Calcium cation binds TpnC25D group.
Arr2 changes state to Arr2.
Calcium cation acts indirectly on trp/Trpgamma.
rdgC activates ninaE by dephosphorylation.
ninaE binds (3R)-11-cis-3-Hydroxyretinal/(3S)-11-cis-3-Hydroxyretinal.
Gprk1 inhibits ninaE.
ninaE binds (3R)-all-trans-3-Hydroxyretinal/(3S)-all-trans-3-Hydroxyretinal.

Genes:
ninaE (108614469): opsin Rh1 [K13802]
108615636: G protein alpha q subunit isoform X1 [K04634]
108615637: G protein alpha q subunit [K04634]
Ggamma30A (108611354): guanine nucleotide-binding protein subunit gamma-e [K04547]
Plc21C (108610104): 1-phosphatidylinositol 4,5-bisphosphate phosphodiesterase classes I and II isoform X1 [K05858; EC 3.1.4.11]
norpA (108618870): 1-phosphatidylinositol 4,5-bisphosphate phosphodiesterase isoform X1 [K05858; EC 3.1.4.11]
trp (108608792): transient receptor potential protein [K04967]
Trpgamma (108612133): transient receptor potential-gamma protein isoform X1 [K04967]
trpl (108617429): transient-receptor-potential-like protein [K13803]
inaD (108615590): inactivation-no-after-potential D protein [K13804]
108609806: calmodulin-beta-like [K02183]
TpnC25D (108610931): troponin C [K02183]
TpnC73F (108612828): troponin C [K02183]
Eip63F-1 (108613045): calcium-binding protein E63-1 isoform X1 [K02183]
108615203: calmodulin-like protein 4 [K02183]
TpnC41C (108615512): troponin C isoform X1 [K02183]
108616311: neo-calmodulin [K02183]
108616866: neo-calmodulin [K02183]
azot (108616867): calmodulin [K02183]
Cam (108617224): calmodulin isoform X1 [K02183]
ninaC (108611426): neither inactivation nor afterpotential protein C [K08834; EC 2.7.11.1]
Act79B (108614118): actin, larval muscle [K05692]
Act42A (108615881): actin-42A [K05692]
Act57B (108617110): actin-57B [K05692]
Act88F (108618289): actin, indirect flight muscle [K05692]
Act5C (108619712): actin-5C [K05692]
Act87E (108621169): actin-87E [K05692]
Arr2 (108614572): phosrestin-1 [K13805]
Gprk1 (108616079): G protein-coupled receptor kinase 1 [K00910; EC 2.7.11.15]
CaMKII (108617865): calcium/calmodulin-dependent protein kinase type II alpha chain isoform X1 [K04515; EC 2.7.11.17]
inaE (108618118): uncharacterized protein LOC108618118 [K13806; EC 3.1.1.116]
rdgC (108613121): serine/threonine-protein phosphatase rdgC isoform X1 [K13807; EC 3.1.3.16]

The pathway described above: Phototransduction - fly - Drosophila arizonae
KEGG pathway daz04745
Class: Organismal Systems > Sensory system
